Molybdopterin biosynthesis in Methylobacterium nodulans ORS 2060

Class: Cofactor biosynthesis. Proteins placed by automatic annotation (unreviewed entries).

Member: molybdopterin synthase (EC 2.8.1.12). Genes: Mnod_0740 (B8IF61)
  2 [molybdopterin-synthase sulfur-carrier protein]-C-terminal-Gly-aminoethanethioate + cyclic pyranopterin phosphate + H2O = molybdopterin + 2 [molybdopterin-synthase sulfur-carrier protein]-C-terminal Gly-Gly + 2 H(+) [RHEA:26333]
Member: molybdopterin adenylyltransferase (EC 2.7.7.75). Genes: Mnod_2121 (B8IUN8)
  molybdopterin + ATP + H(+) = adenylyl-molybdopterin + diphosphate [RHEA:31331]
Member: molybdopterin molybdotransferase (EC 2.10.1.1). Genes: Mnod_5234 (B8IL81), Mnod_5236 (B8IL83), Mnod_5237 (B8IL84), Mnod_5578 (B8IPA2), Mnod_2119 (B8IUN6)
  adenylyl-molybdopterin + molybdate = Mo-molybdopterin + AMP + H(+) [RHEA:35047]
Member: GTP 3',8-cyclase (EC 4.1.99.22). Genes: moaA (Mnod_6712, B8IEY0), moaA (Mnod_2122, B8IUN9)
  GTP + AH2 + S-adenosyl-L-methionine = (8S)-3',8-cyclo-7,8-dihydroguanosine 5'-triphosphate + 5'-deoxyadenosine + L-methionine + A + H(+) [RHEA:49576]
Other members. Genes: Mnod_1756 (B8IR44), Mnod_6073 (B8IU40)
